# Cellular respiration > oxidative phosphorylation > NADH dehydrogenase complex > assembly

Organism: Solanum lycopersicum
Source: MapMan bin assignment (MapMan store resource 539)

Cellular respiration > oxidative phosphorylation > NADH dehydrogenase complex > assembly > assembly factor (CIAF1) (2):
- LOC101247214 (uncharacterized LOC101247214)
- LOC101268635 (complex1_LYR-like protein)

Cellular respiration > oxidative phosphorylation > NADH dehydrogenase complex > assembly > assembly factor (NDUFAF1) (1):
Solyc11g005060

Cellular respiration > oxidative phosphorylation > NADH dehydrogenase complex > assembly > assembly factor (NDUFAF2) (1):
- LOC101246449 (uncharacterized LOC101246449)

Cellular respiration > oxidative phosphorylation > NADH dehydrogenase complex > assembly > assembly factor (NDUFAF3) (1):
- LOC101266454 (uncharacterized LOC101266454)

Cellular respiration > oxidative phosphorylation > NADH dehydrogenase complex > assembly > assembly factor (NDUFAF4) (1):
LOC101250046

Cellular respiration > oxidative phosphorylation > NADH dehydrogenase complex > assembly > assembly factor (NDUFAF5) (1):
- LOC101254842 (putative methyltransferase At1g22800, mitochondrial)

Cellular respiration > oxidative phosphorylation > NADH dehydrogenase complex > assembly > assembly factor (NDUFAF6) (1):
- LOC101266144 (uncharacterized LOC101266144)

Cellular respiration > oxidative phosphorylation > NADH dehydrogenase complex > assembly > assembly factor (NDUFAF7) (1):
LOC101260683

Identifier: 2.4.1.5
Parent bin: Cellular respiration > oxidative phosphorylation > NADH dehydrogenase complex
Child terms with annotated genes: Cellular respiration > oxidative phosphorylation > NADH dehydrogenase complex > assembly > assembly factor (CIAF1) (2); Cellular respiration > oxidative phosphorylation > NADH dehydrogenase complex > assembly > assembly factor (NDUFAF1) (1); Cellular respiration > oxidative phosphorylation > NADH dehydrogenase complex > assembly > assembly factor (NDUFAF2) (1); Cellular respiration > oxidative phosphorylation > NADH dehydrogenase complex > assembly > assembly factor (NDUFAF3) (1); Cellular respiration > oxidative phosphorylation > NADH dehydrogenase complex > assembly > assembly factor (NDUFAF4) (1); Cellular respiration > oxidative phosphorylation > NADH dehydrogenase complex > assembly > assembly factor (NDUFAF5) (1); Cellular respiration > oxidative phosphorylation > NADH dehydrogenase complex > assembly > assembly factor (NDUFAF6) (1); Cellular respiration > oxidative phosphorylation > NADH dehydrogenase complex > assembly > assembly factor (NDUFAF7) (1)
